# Protein modification > phosphorylation > TKL protein kinase superfamily > LRR-X protein kinase families > protein kinase (LRR-Xa)

Organism: Spirodela polyrhiza
Source: MapMan bin assignment (MapMan store resource 545)

Genes assigned to this bin (3):
- spipo0g0122000
- spipo12g0009900
- spipo25g0014700

Identifier: 18.4.1.10.1
Parent bin: Protein modification > phosphorylation > TKL protein kinase superfamily > LRR-X protein kinase families
